A KEGG organism pathway
Organism: Capsicum annuum (peppers) (Eukaryotes > Plants > Eudicots > Nightshade family)
Derived from the reference map by orthology, which does not show that the pathway is active here.

Reactions:
  3,4-Dihydroxy-L-phenylalanine => 4,5-seco-Dopa. 3,4-Dihydroxy-L-phenylalanine + Oxygen <=> 4,5-seco-Dopa (R08836, EC 1.13.11.-). Catalysed by 4,5-DOPA dioxygenase extradiol: 107848029, 107845353.
  3,4-Dihydroxy-L-phenylalanine => Dopamine. 3,4-Dihydroxy-L-phenylalanine <=> Dopamine + CO2 (R02080, EC 4.1.1.28). Catalysed by aromatic-L-amino-acid/L-tryptophan decarboxylase: 107878308, 107842494, 107877290.

The pathway described above: Betalain biosynthesis - Capsicum annuum (peppers)
KEGG pathway cann00965
Class: Metabolism > Biosynthesis of other secondary metabolites
